EMBL GEMs Alteribacillus persepolensis DSM 21632: Tyrosine, Tryptophan, and Phenylalanine Metabolism
Organism: Alteribacillus persepolensis DSM 21632
20 reactions and 23 genes.
The model file names no subsystems; reactions are grouped by the subsystem or pathway that their identifiers have in BiGG, VMH, KEGG or MetaCyc, so a group may be only a fragment of its pathway.

1. 3-deoxy-D-arabino-heptulosonate 7-phosphate synthetase (DDPA), EC 2.5.1.54
   D-Erythrose 4-phosphate + H2O + Phosphoenolpyruvate → 2-Dehydro-3-deoxy-D-arabino-heptonate 7-phosphate + Phosphate  (cytosol)
   Genes: WP_091271829.1

2. 3-dehydroquinate synthase (DHQS), EC 4.2.3.4
   2-Dehydro-3-deoxy-D-arabino-heptonate 7-phosphate → 3-Dehydroquinate + Phosphate  (cytosol)
   Genes: WP_091270898.1

3. 3-dehydroquinate dehydratase, irreversible (DHQTi), EC 4.2.1.10
   3-Dehydroquinate → 3-Dehydroshikimate + H2O  (cytosol)
   Genes: WP_091271689.1

4. Shikimate dehydrogenase (SHK3Dr), EC 1.1.1.282
   3-Dehydroshikimate + H+ + NADPH ⇌ NADP+ + Shikimate  (cytosol)
   Genes: WP_091272332.1

5. Shikimate kinase (SHKK), EC 2.7.1.71
   ATP + Shikimate → ADP + H+ + Shikimate 5-phosphate  (cytosol)
   Genes: WP_091271691.1

6. 3-phosphoshikimate 1-carboxyvinyltransferase (PSCVT), EC 2.5.1.19
   Phosphoenolpyruvate + Shikimate 5-phosphate ⇌ 5-O-(1-Carboxyvinyl)-3-phosphoshikimate + Phosphate  (cytosol)
   Genes: WP_091274059.1

7. Chorismate synthase (CHORS), EC 4.2.3.5
   5-O-(1-Carboxyvinyl)-3-phosphoshikimate → Chorismate + Phosphate  (cytosol)
   Genes: WP_091270900.1

8. Anthranilate synthase (ANS), EC 4.1.3.27
   Chorismate + L-Glutamine → Anthranilate + L-Glutamate + H+ + Pyruvate  (cytosol)
   Genes: WP_091276180.1 or (WP_091270894.1 and WP_091275489.1)

9. Anthranilate phosphoribosyltransferase (ANPRT), EC 2.4.2.18
   Anthranilate + 5-Phospho-alpha-D-ribose 1-diphosphate → Diphosphate + N-(5-Phospho-D-ribosyl)anthranilate  (cytosol)
   Genes: WP_091270892.1

10. Phosphoribosylanthranilate isomerase (irreversible) (PRAIi), EC 5.3.1.24
   N-(5-Phospho-D-ribosyl)anthranilate → 1-(2-Carboxyphenylamino)-1-deoxy-D-ribulose 5-phosphate  (cytosol)
   Genes: WP_091270889.1

11. Indole-3-glycerol-phosphate synthase (IGPS), EC 4.1.1.48
   1-(2-Carboxyphenylamino)-1-deoxy-D-ribulose 5-phosphate + H+ → C'-(3-Indolyl)-glycerol 3-phosphate + CO2 + H2O  (cytosol)
   Genes: WP_091270890.1

12. Tryptophan synthase (indoleglycerol phosphate) (TRPS1), EC 4.2.1.20
   C'-(3-Indolyl)-glycerol 3-phosphate + L-Serine → Glyceraldehyde 3-phosphate + H2O + L-Tryptophan  (cytosol)
   Genes: WP_091270885.1 and WP_091270887.1

13. Tryptophan synthase (indoleglycerol phosphate) (TRPS3), EC 4.2.1.20
   C'-(3-Indolyl)-glycerol 3-phosphate → Glyceraldehyde 3-phosphate + Indole  (cytosol)

14. Tryptophan synthase (indole) (TRPS2), EC 4.2.1.20
   Indole + L-Serine → H2O + L-Tryptophan  (cytosol)
   Genes: WP_091270887.1 or WP_091271070.1

15. Phenylalanine transaminase (PHETA1), EC 2.6.1.9
   2-Oxoglutarate + L-Phenylalanine ⇌ L-Glutamate + Phenylpyruvate  (cytosol)
   Genes: WP_091270883.1 or WP_091271472.1 or WP_091272275.1

16. Tyrosine transaminase (TYRTA), EC 2.6.1.1, 2.6.1.5, 2.6.1.57
   2-Oxoglutarate + L-Tyrosine ⇌ 3-(4-Hydroxyphenyl)pyruvate + L-Glutamate  (cytosol)
   Genes: WP_091270883.1 or WP_091271472.1 or WP_091272275.1

17. Indolepyruvate ferredoxin oxidoreductase (hydroxyphenylpyvurate) (IOR3b)
   3-(4-Hydroxyphenyl)pyruvate + CoA + Ferredoxin (oxidized form 4:2) ⇌ CO2 + H+ + 4 Hydroxyphenylacetyl CoA C29H42N7O18P3S + Ferredoxin (reduced form 4:2)  (cytosol)

18. Chorismate mutase (CHORM), EC 5.4.99.5
   Chorismate → Prephenate  (cytosol)
   Genes: WP_091270896.1 or WP_091271829.1 or WP_091272723.1

19. Prephenate dehydrogenase (PPND), EC 1.3.1.12
   NAD+ + Prephenate → 3-(4-Hydroxyphenyl)pyruvate + CO2 + NADH  (cytosol)
   Genes: WP_091270881.1

20. Prephenate dehydratase (PPNDH), EC 4.2.1.91
   H+ + Prephenate → CO2 + H2O + Phenylpyruvate  (cytosol)
   Genes: WP_091272823.1